Organism: Brachypodium distachyon
Source: MapMan bin assignment (PLAZA 5.0)

Genes assigned to this bin (3):
- LOC100838785 (heat shock 70 kDa protein 14)
- LOC100841106 (heat shock 70 kDa protein 16)
- LOC104582731 (heat shock 70 kDa protein 15)

MapMan bin: Protein homeostasis > protein quality control > ER Quality Control (ERQC) machinery > BiP chaperone system > ERdj3B-BiP-SDF2 chaperone complex > chaperone component BiP
Identifier: 19.1.1.2.1.1
Parent bin: Protein homeostasis > protein quality control > ER Quality Control (ERQC) machinery > BiP chaperone system > ERdj3B-BiP-SDF2 chaperone complex
